Organism: Homo sapiens
Evidence: text mining, prediction, high-throughput screens or automatic expansion of pathway diagrams; not curated as such by hand

Text-mined or predicted regulation:
1. Transcription factors without a cited paper, each regulates transcription of [this gene product]: CTCF, E2F1, E2F4, EGR1, ETS1, FOS, TFAP2C [PAZAR, DoRothEA confidence D]

Target: UBE2Q2
Identifier: Q8WVN8
Protein name: Ubiquitin-conjugating enzyme E2 Q2